# Propanoate metabolism - Streptococcus ratti
KEGG pathway srat00640
Organism: Streptococcus ratti (Prokaryotes > Bacteria > Bacilli > Streptococcus)
The steps and any description are KEGG's general ones. This genome's genes are matched to them by orthology.
Class: Metabolism > Carbohydrate metabolism

[Reactions]
- Oxaloacetate + Propanoyl-CoA <=> 2-Methylcitrate. 2-Methylcitrate + CoA <=> Propanoyl-CoA + Oxaloacetate + H2O (R00931, EC 2.3.3.5). Catalysed by 2-methylcitrate synthase: FY406_00440.
- 2-Methylcitrate => (Z)-But-2-ene-1,2,3-tricarboxylate. 2-Methylcitrate <=> (Z)-But-2-ene-1,2,3-tricarboxylate + H2O (R04424, EC 4.2.1.79). Catalysed by 2-methylcitrate dehydratase: FY406_03990.
- (Z)-But-2-ene-1,2,3-tricarboxylate <=> (2S,3R)-3-Hydroxybutane-1,2,3-tricarboxylate. (2S,3R)-3-Hydroxybutane-1,2,3-tricarboxylate <=> (Z)-But-2-ene-1,2,3-tricarboxylate + H2O (R04425, EC 4.2.1.99). Catalysed by aconitate hydratase A / 2-methylisocitrate dehydratase: acnA (FY406_00445).
- Propanoyl phosphate <=> Propanoyl-CoA. Propanoyl-CoA + Orthophosphate <=> Propanoyl phosphate + CoA (R00921, EC 2.3.1.8). Catalysed by phosphate acetyltransferase: pta (FY406_08700); putative phosphotransacetylase: FY406_08010.
- 2-Oxobutanoate <=> Propanoyl-CoA. 2-Oxobutanoate + CoA <=> Propanoyl-CoA + Formate (R06987, EC 2.3.1.54). Catalysed by formate C-acetyltransferase: pflB (FY406_01015).
- Enzyme N6-(dihydrolipoyl)lysine => Enzyme N6-(lipoyl)lysine. Enzyme N6-(dihydrolipoyl)lysine + NAD+ <=> Enzyme N6-(lipoyl)lysine + NADH + H+ (R07618, EC 1.8.1.4). Catalysed by dihydrolipoyl dehydrogenase: lpdA (FY406_03490), lpdA (FY406_09915).
- Propanoate <=> Propanoyl phosphate. ATP + Propanoate <=> ADP + Propanoyl phosphate (R01353, EC 2.7.2.1). Catalysed by acetate kinase: FY406_04180.
- Acetyl-CoA => Malonyl-CoA. ATP + Acetyl-CoA + HCO3- <=> ADP + Orthophosphate + Malonyl-CoA (R00742, EC 6.4.1.2). Catalysed by acetyl-CoA carboxylase, biotin carboxylase subunit: FY406_03090, accC (FY406_05855); acetyl-CoA carboxylase carboxyl transferase subunit alpha: FY406_05865; acetyl-CoA carboxylase carboxyl transferase subunit beta: FY406_05860; acetyl-CoA carboxylase biotin carboxyl carrier protein: FY406_05845.
